Vitamins and Cofactor Biosynthesis in Rudaea cellulosilytica DSM 22992
Subsystem of EMBL GEMs Rudaea cellulosilytica DSM 22992, a genome-scale metabolic model of Rudaea cellulosilytica DSM 22992. It holds 5 reactions and 3 genes.
The model file names no subsystems; reactions are grouped by the subsystem or pathway that their identifiers have in BiGG, VMH, KEGG or MetaCyc, so a group may be only a fragment of its pathway.

1. Hydroxymethylpyrimidine kinase (CTP)
   4-Amino-5-hydroxymethyl-2-methylpyrimidine + CTP => 4-Amino-2-methyl-5-phosphomethylpyrimidine + CDP + H+  (cytosol)
   Genes: WP_026292933.1

2. Hydroxymethylpyrimidine kinase (UTP)
   4-Amino-5-hydroxymethyl-2-methylpyrimidine + UTP => 4-Amino-2-methyl-5-phosphomethylpyrimidine + H+ + UDP  (cytosol)
   Genes: WP_026292933.1

3. Hydroxymethylpyrimidine kinase (GTP)
   4-Amino-5-hydroxymethyl-2-methylpyrimidine + GTP => 4-Amino-2-methyl-5-phosphomethylpyrimidine + GDP + H+  (cytosol)
   Genes: WP_026292933.1

4. 2C-methyl-D-erythritol 2,4 cyclodiphosphate dehydratase
   2-C-methyl-D-erythritol 2,4-cyclodiphosphate + H+ + Ferredoxin (reduced form 4:2) => 1-hydroxy-2-methyl-2-(E)-butenyl 4-diphosphate + H2O + Ferredoxin (oxidized form 4:2)  (cytosol)
   Genes: WP_018974364.1

5. Phosphopantothenate-cysteine ligase, EC 6.3.2.5
   D-4'-Phosphopantothenate + CTP + L-Cysteine => N-((R)-4-Phosphopantothenoyl)-L-cysteine + CDP + H+ + Phosphate  (cytosol)
   Genes: WP_051084126.1

Genes: WP_026292933.1, WP_018974364.1, WP_051084126.1